Pathway: Carbapenem biosynthesis - Pirellula sp. SH-Sr6A
KEGG pathway pir00332
Organism: Pirellula sp. SH-Sr6A (Prokaryotes > Bacteria > Planctomycetota > Pirellula)
Projected from a reference pathway through KEGG orthologs, so not all of it need apply to this organism.
Class: Metabolism > Biosynthesis of other secondary metabolites

## Reactions
  L-Glutamate => L-Glutamyl 5-phosphate. ATP + L-Glutamate <=> ADP + L-Glutamyl 5-phosphate (R00239, EC 2.7.2.11). Catalysed by glutamate 5-kinase: proB (VN12_13355).
  L-Glutamyl 5-phosphate => L-Glutamate 5-semialdehyde. L-Glutamate 5-semialdehyde + Orthophosphate + NADP+ <=> L-Glutamyl 5-phosphate + NADPH + H+ (R03313, EC 1.2.1.41). Catalysed by glutamate-5-semialdehyde dehydrogenase: proA (VN12_23875).
